Proline biosynthesis in Jeotgalibacillus malaysiensis

Genome GCF_000818095.1 (Bacilli); 3 of 4 orthologous groups present.

- ProB, Glutamate 5-kinase (COG0263; EC 2.7.2.11): JMA_RS09020 (WP_039809136.1, 373 aa)
  L-glutamate + ATP = L-glutamyl 5-phosphate + ADP
- ProA, Gamma-glutamyl phosphate reductase (COG0014; EC 1.2.1.41): JMA_RS09025 (WP_039809138.1, 419 aa)
  L-glutamate 5-semialdehyde + phosphate + NADP(+) = L-glutamyl 5-phosphate + NADPH + H(+)
- ProC, Pyrroline-5-carboxylate reductase (COG0345; EC 1.5.1.2): JMA_RS09015 (WP_039809134.1, 279 aa), JMA_RS10075 (WP_039809524.1, 270 aa), JMA_RS15460 (WP_039811838.1, 269 aa)
  (1) L-proline + NAD(+) = (S)-1-pyrroline-5-carboxylate + NADH + 2 H(+). (2) L-proline + NADP(+) = (S)-1-pyrroline-5-carboxylate + NADPH + 2 H(+)
Not found in this genome: OCDMu (COG2423)
